Organism: Companilactobacillus bobalius DSM 19674. Proteins placed by automatic annotation (unreviewed entries).

Sub-pathway: nicotinate D-ribonucleotide from nicotinate
Step 1 of 1: nicotinate phosphoribosyltransferase (EC 6.3.4.21). Genes: FC78_GL002528 (A0A0R1KG96)
  5-phospho-alpha-D-ribose 1-diphosphate + nicotinate + ATP + H2O = nicotinate beta-D-ribonucleotide + ADP + phosphate + diphosphate [RHEA:36163]

Sub-pathway: deamido-NAD(+) from nicotinate D-ribonucleotide
Step 1 of 1: nicotinate-nucleotide adenylyltransferase (EC 2.7.7.18). Genes: nadD (FC78_GL001306, A0A0R1KK46)
  nicotinate beta-D-ribonucleotide + ATP + H(+) = deamido-NAD(+) + diphosphate [RHEA:22860]

Sub-pathway: NAD(+) from deamido-NAD(+) (ammonia route)
Step 1 of 1: NAD(+) synthase (EC 6.3.1.5). Genes: nadE (FC78_GL002529, A0A0R1KTH9)
  deamido-NAD(+) + NH4(+) + ATP = AMP + diphosphate + NAD(+) + H(+) [RHEA:21188]

Pathway: NAD(+) biosynthesis (cofactor biosynthesis) in Companilactobacillus bobalius DSM 19674.
